Pathway: Cobalamin transport and metabolism - Stegodyphus dumicola
KEGG pathway sdm04980
Organism: Stegodyphus dumicola (Eukaryotes > Animals > other Arthropods > Chelicerates)
The steps and any description are KEGG's general ones. This genome's genes are matched to them by orthology.
Class: Organismal Systems > Digestive system

Interactions and regulation (reference wiring, genes placed by orthology):
- Key: -> activation, -| inhibition, => induced expression, =| repressed expression, --- binding, -+- dissociation, ..> indirect effect, -/- lost interaction, ... state change.
- LOC118190633 --- Hcf
- LOC118190633 is linked to 118196869 [THAP11] (relation type not given)
- Hcf => 118183440 [MMACHC]
- 118201528 [MMAB] -> Cob(II)alamin (binding/association)
- Cobamide coenzyme -> 118193909 [MUT]
- Cobamide coenzyme --- 118180657 [MMAA]
- 118180657 [MMAA] --- 118193909 [MUT]
- Hydroxocobalamin/Cyanocobalamin/Methylcobalamin -> 118183440 [MMACHC] (binding/association)
- Cob(II)alamin --- 118185917 [MMADHC]
- Cob(II)alamin -> 118185917 [MMADHC] (binding/association)
- 118185917 [MMADHC] ... Cob(II)alamin
- [Methionine synthase]-cob(II)alamin -> 118194194 [MTRR] (binding/association)

Genes:
- 118187132: probable lysosomal cobalamin transporter [K14617]
- LOC118179961 (118179961): lysosomal cobalamin transporter ABCD4-like [K05678; EC 7.6.2.8]
- 118183440: cyanocobalamin reductase / alkylcobalamin dealkylase-like isoform X1 [K14618; EC 1.16.1.6, 2.5.1.151]
- 118185917: cobalamin trafficking protein CblD-like [K26006]
- 118201528: corrinoid adenosyltransferase-like isoform X1 [K00798; EC 2.5.1.17]
- 118180657: methylmalonic aciduria type A homolog, mitochondrial-like [K07588; EC 3.6.5.-]
- 118193909: methylmalonyl-CoA mutase, mitochondrial-like [K01847; EC 5.4.99.2]
- 118194194: methionine synthase reductase-like [K00597; EC 1.16.1.8]
- LOC118190633 (118190633): zinc finger protein 143-like isoform X1 [K20828]
- Hcf (118199418): host cell factor 1-like isoform X1 [K14966]
- 118196869: uncharacterized protein LOC118196869 [K23211]
- 118189920: peroxiredoxin 1-like [K13279; EC 1.11.1.24]
